A KEGG organism pathway
Organism: Ascochyta rabiei (Eukaryotes > Fungi > Ascomycetes > Dothideomycetes)
Projected from a reference pathway through KEGG orthologs, so not all of it need apply to this organism.

Genes:
- EKO05_0003610: transcription factor IIA subunit alpha [K03122]
- EKO05_0009135: Transcription initiation factor IIA subunit 2 [K03123]
- EKO05_0004994: transcription initiation factor IIB [K03124]
- EKO05_0005718: TATA-binding protein (TBP) [K03120]
- EKO05_0009752: uncharacterized protein [K23358; EC 2.3.1.48]
- EKO05_0002196: Transcription initiation factor TFIID subunit 2 [K03128]
- EKO05_0002325: uncharacterized protein [K03132]
- EKO05_0002326: uncharacterized protein [K14650]
- EKO05_0001399: uncharacterized protein [K03134]
- EKO05_0009564: Transcription initiation factor TFIID subunit 5 [K03130]
- EKO05_0009998: histone H4-like TAF Taf6, SAGA complex subunit [K03131]
- EKO05_0003771: Transcription initiation factor TFIID subunit 9 [K03133]
- EKO05_0007806: transcription factor TFIIF complex subunit Tfg3 [K03140]
- EKO05_0003318: uncharacterized protein [K03135]
- EKO05_0007453: uncharacterized protein [K03127]
- EKO05_0011444: uncharacterized protein [K03136]
- EKO05_0005961: uncharacterized protein [K03137]
- EKO05_0004927: transcription factor IIF subunit tfg1 [K03138]
- EKO05_0002046: DNA helicase [K03139; EC 5.6.2.-]
- EKO05_0005968: RNA polymerase II transcription factor B subunit 1 [K03141]
- EKO05_0008762: uncharacterized protein [K03142]
- EKO05_0001731: RNA polymerase II transcription factor B subunit 4 [K03143]
- EKO05_0004817: RNA polymerase II transcription factor B 52 kDa subunit [K03144]
- EKO05_0009932: DNA helicase [K10843; EC 5.6.2.4]
- EKO05_0001015: DNA helicase [K10844; EC 5.6.2.3]
- EKO05_0005685: uncharacterized protein [K10845]
- EKO05_0008207: [Pyruvate dehydrogenase (acetyl-transferring)] kinase [K02202; EC 2.7.11.22, 2.7.11.23]
- EKO05_0010845: TFIIH/NER complex subunit [K10842]
- EKO05_0002984: uncharacterized protein [K06634]

Name of this pathway: Basal transcription factors - Ascochyta rabiei
KEGG pathway arab03022
Class: Genetic Information Processing > Transcription
